RNA polymerase in Jeotgalibaca dankookensis EX-07

Genome GCF_002005405.1 (Bacilli); 10 of 16 orthologous groups present.

- RpoA, DNA-directed RNA polymerase, alpha subunit/40 kD subunit (COG0202): BW727_RS07180 (WP_062470707.1, 314 aa)
- RpoB, DNA-directed RNA polymerase, beta subunit/140 kD subunit (COG0085): BW727_RS08725 (WP_172672517.1, 1181 aa)
- RpoC, DNA-directed RNA polymerase, beta' subunit/160 kD subunit (COG0086): BW727_RS08720 (WP_062472015.1, 1212 aa)
- RpoD, DNA-directed RNA polymerase, sigma subunit (sigma70/sigma32) (COG0568): BW727_RS03385 (WP_062470538.1, 375 aa)
- RpoE, DNA-directed RNA polymerase specialized sigma subunit, sigma24 family (COG1595): BW727_RS01395 (WP_062468129.1, 167 aa), BW727_RS08835 (WP_062470055.1, 192 aa)
- RpoE, DNA-directed RNA polymerase, delta subunit (COG3343): BW727_RS08435 (WP_062471603.1, 191 aa)
- RpoEps, DNA-dependent RNA polymerase auxiliary subunit epsilon (COG5503): BW727_RS02510 (WP_062467666.1, 72 aa)
- RpoN, DNA-directed RNA polymerase specialized sigma subunit, sigma54 homolog (COG1508): BW727_RS07080 (WP_062470384.1, 432 aa)
- RpoZ, DNA-directed RNA polymerase, subunit K/omega (COG1758): BW727_RS02715 (WP_062467704.1, 66 aa)
- FliA, DNA-directed RNA polymerase specialized sigma subunit (COG1191): BW727_RS09405 (WP_174446763.1, 238 aa)
Not found in this genome: RpoF (COG1460), RPB5 (COG2012), RPB7 (COG1095), RPB9 (COG1594), RPB11 (COG1761), RPC10 (COG1996)
